Pathway: DNA replication - Paenacidovorax monticola
KEGG pathway amon03030
Organism: Paenacidovorax monticola (Prokaryotes > Bacteria > Betaproteobacteria > Paenacidovorax)
Projected from a reference pathway through KEGG orthologs, so not all of it need apply to this organism.
Class: Genetic Information Processing > Replication and repair

A complex network of interacting proteins and enzymes is required for DNA replication. Generally, DNA replication follows a multistep enzymatic pathway. At the DNA replication fork, a DNA helicase (DnaB or MCM complex) precedes the DNA synthetic machinery and unwinds the duplex parental DNA in cooperation with the SSB or RPA. On the leading strand, replication occurs continuously in a 5 to 3 direction, whereas on the lagging strand, DNA replication occurs discontinuously by synthesis and joining of short Okazaki fragments. In prokaryotes, the leading strand replication apparatus consists of a DNA polymerase (pol III core), a sliding clamp (beta), and a clamp loader (gamma delta complex). The DNA primase (DnaG) is needed to form RNA primers. Normally, during replication of the lagging-strand DNA template, an RNA primer is removed either by an RNase H or by the 5 to 3 exonuclease activity of DNA pol I, and the DNA ligase joins the Okazaki fragments. In eukaryotes, three DNA polymerases (alpha, delta, and epsilon) have been identified. DNA primase forms a permanent complex with DNA polymerase alpha. PCNA and RFC function as a clamp and a clamp loader. FEN 1 and RNase H1 remove the RNA from the Okazaki fragments and DNA ligase I joins the DNA.

Genes
* dnaQ (H9L24_05225): DNA polymerase III subunit epsilon [K02342; EC 2.7.7.7]
* H9L24_15760: 3'-5' exonuclease [K02342; EC 2.7.7.7]
* dnaX (H9L24_01290): DNA polymerase III subunit gamma/tau [K02343; EC 2.7.7.7]
* H9L24_03505: DNA polymerase III subunit delta' [K02341; EC 2.7.7.7]
* H9L24_17195: DNA polymerase III subunit delta [K02340; EC 2.7.7.7]
* H9L24_03940: DNA polymerase III subunit chi [K02339; EC 2.7.7.7]
* H9L24_15820: DNA polymerase III subunit beta [K02338; EC 2.7.7.7]
* dnaB (H9L24_09360): replicative DNA helicase [K02314; EC 5.6.2.3]
* ssb (H9L24_16350): single-stranded DNA-binding protein [K03111]
* rnhA (H9L24_01330): ribonuclease HI [K03469; EC 3.1.26.4]
* rnhB (H9L24_07455): ribonuclease HII [K03470; EC 3.1.26.4]
* polA (H9L24_10020): DNA polymerase I [K02335; EC 2.7.7.7]
* ligA (H9L24_04260): NAD-dependent DNA ligase LigA [K01972; EC 6.5.1.2]
